Glyoxylate and dicarboxylate metabolism - Pleomorphochaeta caudata JCM 31475
KEGG pathway pcah00630
Organism: Pleomorphochaeta caudata JCM 31475 (Prokaryotes > Bacteria > Spirochaetota > Spirochaetales)
Projected from a reference pathway through KEGG orthologs, so not all of it need apply to this organism.
Only part of this genome's gene assignments is listed here.
Class: Metabolism > Carbohydrate metabolism

Reactions
  N-Formylderivatives => Formate. 10-Formyltetrahydrofolate + H2O <=> Formate + Tetrahydrofolate (R00944, EC 3.5.1.10). Catalysed by formyltetrahydrofolate deformylase: purU (JCM31475_15430).
